Organism: Olea europaea

Inferred computationally, by protein orthology, from the curated rice pathway; names of forms and residue numbers follow that pathway's proteins.

Steps:

1. 2'-hydroxypseudobaptigenin+NADPH->(-)-sophorol+NADP+
2'-hydroxypseudobaptigenin + NADPH => (-)-sophorol + NADP+
Takes place in: cytosol
Catalysed by: Homologues of isoflavone reductase homolog IRL (LOC_OS01G01650.1), 2'-hydroxyisoflavone reductase activity (EC 1.3.1.45)
Where:
  Homologues of isoflavone reductase homolog IRL (LOC_OS01G01650.1) = any of OE9A006497, OE9A033616, OE9A061236, OE9A055073, OE9A020355, OE9A014405

Genes (6): OE9A006497, OE9A014405, OE9A020355, OE9A033616, OE9A055073, OE9A061236

Name of the pathway: Maackiain biosynthesis
Plant Reactome R-OEU-1119395

Parent pathway: Secondary metabolism